Gut microbiome atlas model msp_1460: Phenylalanine, tyrosine and tryptophan biosynthesis
Organism: Clostridia bacterium CIM:MAG 611 (metagenomic species pangenome msp_1460)
13 reactions.
The model file names no subsystems; reactions are grouped by the subsystem or pathway that their identifiers have in BiGG, VMH, KEGG or MetaCyc, so a group may be only a fragment of its pathway.

- H+ + Pretyrosine => H2O + CO2 + L-Phenylalanine in the cytosol. L-Arogenate hydro-lyase (decarboxylating) (EC 4.2.1.51, 4.2.1.91), no gene assigned.
- H2O + Phosphoenolpyruvate + D-Erythrose4-phosphate => Phosphate + H+ + DAHP in the cytosol. Phosphoenolpyruvate:D-erythrose-4-phosphate (EC 2.5.1.54, 4.1.2.15), no gene assigned.
- DAHP => Phosphate + H+ + 5-Dehydroquinate in the cytosol. 2-Dehydro-3-deoxy-D-arabino-heptonate 7-phosphate phosphate-lyase (EC 4.2.3.4, 4.6.1.3), no gene assigned.
- 5-Dehydroquinate => H2O + 3-Dehydroshikimate in the cytosol. 3-Dehydroquinate hydro-lyase (EC 4.2.1.10), no gene assigned.
- NADP + Shikimate <=> NADPH + H+ + 3-Dehydroshikimate in the cytosol. Shikimate:NADP+ 5-oxidoreductase (EC 1.1.1.25, 1.1.1.282), no gene assigned.
- ATP + Shikimate => ADP + 3-phosphoshikimate in the cytosol. ATP:shikimate 3-phosphotransferase (EC 2.7.1.71), no gene assigned.
- Phosphoenolpyruvate + 3-phosphoshikimate <=> Phosphate + H+ + 5-O--1-Carboxyvinyl-3-phosphoshikimate in the cytosol. Phosphoenolpyruvate:3-phosphoshikimate (EC 2.5.1.19), no gene assigned.
- 5-O--1-Carboxyvinyl-3-phosphoshikimate => Phosphate + H+ + Chorismate in the cytosol. 5-O-(1-Carboxyvinyl)-3-phosphoshikimate phosphate-lyase (EC 4.2.3.5), no gene assigned.
- NH3 + Chorismate => H2O + Pyruvate + H+ + Anthranilate in the cytosol. Chorismate pyruvate-lyase (amino-accepting) (EC 4.1.3.27), no gene assigned.
- L-Glutamine + Chorismate => Pyruvate + L-Glutamate + H+ + Anthranilate in the cytosol. Chorismate pyruvate-lyase (amino-accepting) (EC 4.1.3.27), no gene assigned.
- Chorismate => Prephenate in the cytosol. Chorismate pyruvatemutase (EC 5.4.99.5), no gene assigned.
- H+ + Prephenate => H2O + CO2 + Phenylpyruvate in the cytosol. Prephenate hydro-lyase (decarboxylating) (EC 4.2.1.51, 4.2.1.91), no gene assigned.
- NAD + Prephenate => NADH + CO2 + p-hydroxyphenylpyruvate in the cytosol. Prephenate:NAD+ oxidoreductase(decarboxylating) (EC 1.3.1.12, 1.3.1.43, 1.3.1.52), no gene assigned.